S-adenosylmethioninamine biosynthesis in Pyrodictium occultum

Class: Amine and polyamine biosynthesis. Proteins placed by automatic annotation (unreviewed entries).

Sub-pathway: S-adenosylmethioninamine from S-adenosyl-L-methionine
Step 1 of 1: adenosylmethionine decarboxylase (EC 4.1.1.50). Genes: speH (CF15_06640, A0A0V8RXI7)
  S-adenosyl-L-methionine + H(+) = S-adenosyl 3-(methylsulfanyl)propylamine + CO2 [RHEA:15981]
